Lipopolysaccharide Biosynthesis / Recycling in Acinetobacter towneri DSM 14962 CIP 107472
Subsystem of EMBL GEMs Acinetobacter towneri DSM 14962 CIP 107472, a genome-scale metabolic model of Acinetobacter towneri DSM 14962 CIP 107472. It holds 20 reactions and 16 genes.
The model file names no subsystems; reactions are grouped by the subsystem or pathway that their identifiers have in BiGG, VMH, KEGG or MetaCyc, so a group may be only a fragment of its pathway.

1. 3-deoxy -D-manno-octulosonic -acid 8-phosphate synthase (KDOPS), EC 2.5.1.55
   D-Arabinose 5-phosphate + H2O + Phosphoenolpyruvate → 3-Deoxy-D-manno-octulosonate 8-phosphate + Phosphate  (cytosol)
   Genes: kdsA [WP_004973345_1]

2. 3-deoxy-manno-octulosonate-8-phosphatase (KDOPP), EC 3.1.3.45
   H2O + 3-Deoxy-D-manno-octulosonate 8-phosphate → 3-Deoxy-D-manno-2-octulosonate + Phosphate  (cytosol)
   Genes: J4G44_RS10000 [WP_004973069_1]

3. 3-deoxy-manno-octulosonate cytidylyltransferase (KDOCT2), EC 2.7.7.38
   CTP + 3-Deoxy-D-manno-2-octulosonate → CMP-3-deoxy-D-manno-octulosonate + Diphosphate  (cytosol)
   Genes: kdsB [WP_004976805_1]

4. 3-deoxy-D-manno-octulosonic acid transferase (MOAT), EC 2.4.99.12
   CMP-3-deoxy-D-manno-octulosonate + 2,3,2'3'-Tetrakis(beta-hydroxymyristoyl)-D-glucosaminyl-1,6-beta-D-glucosamine 1,4'-bisphosphate → CMP + H+ + KDO-lipid IV(A)  (cytosol)
   Genes: WP_004974270.1

5. 3-deoxy-D-manno-octulosonic acid transferase (MOAT2), EC 2.4.99.13
   CMP-3-deoxy-D-manno-octulosonate + KDO-lipid IV(A) → CMP + H+ + KDO(2)-lipid IV(A)  (cytosol)
   Genes: WP_004974270.1

6. Endotoxin Synthesis (lauroyl transferase) (EDTXS1), EC 2.3.1.241
   Dodecanoyl-ACP (n-C12:0ACP) + KDO(2)-lipid IV(A) → Acyl carrier protein + KDO(2)-lipid IV(A) with laurate  (cytosol)
   Genes: WP_004976118.1

7. UDP-N-acetylglucosamine acyltransferase (UAGAAT), EC 2.3.1.129
   (R)-3-Hydroxytetradecanoyl-[acyl-carrier protein] + UDP-N-acetyl-D-glucosamine ⇌ Acyl carrier protein + UDP-3-O-(3-hydroxytetradecanoyl)-N-acetylglucosamine  (cytosol)
   Genes: lpxA [WP_004976696_1] or (acpP [WP_001279871_1] and lpxA [WP_004976696_1])

8. UDP-3-O-acetylglucosamine deacetylase (UHGADA), EC 3.5.1.108
   H2O + UDP-3-O-(3-hydroxytetradecanoyl)-N-acetylglucosamine → Acetate + UDP-3-O-(3-hydroxytetradecanoyl)-D-glucosamine  (cytosol)
   Genes: lpxC [WP_004974240_1]

9. UDP-3-O-(3-hydroxymyristoyl)glucosamine acyltransferase (U23GAAT), EC 2.3.1.191
   (R)-3-Hydroxytetradecanoyl-[acyl-carrier protein] + UDP-3-O-(3-hydroxytetradecanoyl)-D-glucosamine → Acyl carrier protein + H+ + UDP-2,3-bis(3-hydroxytetradecanoyl)glucosamine  (cytosol)
   Genes: WP_004976698.1

10. Lipid A disaccaride synthase (LPADSS), EC 2.4.1.182
   2,3-Bis(3-hydroxytetradecanoyl)-beta-D-glucosaminyl 1-phosphate + UDP-2,3-bis(3-hydroxytetradecanoyl)glucosamine → H+ + Lipid A Disaccharide + UDP  (cytosol)
   Genes: lpxB [WP_004973375_1]

11. Tetraacyldisaccharide 4'kinase (TDSK), EC 2.7.1.130
   ATP + Lipid A Disaccharide → ADP + H+ + 2,3,2'3'-Tetrakis(beta-hydroxymyristoyl)-D-glucosaminyl-1,6-beta-D-glucosamine 1,4'-bisphosphate  (cytosol)
   Genes: WP_004976808.1

12. UDP-sugar hydrolase (USHD), EC 3.6.1.54
   H2O + UDP-2,3-bis(3-hydroxytetradecanoyl)glucosamine → 2 H+ + 2,3-Bis(3-hydroxytetradecanoyl)-beta-D-glucosaminyl 1-phosphate + UMP  (cytosol)
   Genes: WP_004973308.1

13. Endotoxin Synthesis (myristoyl transferase) (EDTXS2), EC 2.3.1.243
   KDO(2)-lipid IV(A) with laurate + Myristoyl-ACP (n-C14:0ACP) → Acyl carrier protein + KDO(2)-lipid (A)  (cytosol)

14. Lipid A transport via ABC system (periplasm) (LIPAabcpp)
   ATP [cytosol] + H2O [cytosol] + KDO(2)-lipid (A) [cytosol] → ADP [cytosol] + H+ [cytosol] + Phosphate [cytosol] + KDO(2)-lipid (A) [periplasm]
   Genes: WP_004973731.1 or WP_004976810.1

15. Phosphoethanolamine transferase (c-C16:1) (PETNT161pp)
   KDO(2)-lipid (A) + Phosphatidylethanolamine (dihexadec-9enoyl, n-C16:1) → 1,2-Diacyl-sn-glycerol (dihexadec-9-enoyl, n-C16:1) + Phosphoethanolamine KDO(2)-lipid (A)  (periplasm)
   Genes: WP_004970536.1

16. Phosphoethanolamine lipid A transport via vector (periplasm to extracellular) (ENLIPAtex)
   Phosphoethanolamine KDO(2)-lipid (A) [periplasm] → Phosphoethanolamine KDO(2)-lipid (A) [extracellular space]

17. Endotoxin Synthesis (palmitoleoyl ACP) (EDTXS3)
   Cis-hexadec-9-enoyl-[acyl-carrier protein] (n-C16:1) + KDO(2)-lipid IV(A) → Acyl carrier protein + KDO(2)-lipid IV(A) with palmitoleoyl  (cytosol)
   Genes: WP_004975015.1

18. Endotoxin Synthesis (myristoyl transferase) (EDTXS4)
   KDO(2)-lipid IV(A) with palmitoleoyl + Myristoyl-ACP (n-C14:0ACP) → Acyl carrier protein + Cold adapted KDO(2)-lipid (A)  (cytosol)

19. Lipid (cold) A transport via ABC system (periplasm) (LIPACabcpp)
   ATP [cytosol] + H2O [cytosol] + Cold adapted KDO(2)-lipid (A) [cytosol] → ADP [cytosol] + H+ [cytosol] + Phosphate [cytosol] + Cold adapted KDO(2)-lipid (A) [periplasm]
   Genes: WP_004973731.1 or WP_004976810.1

20. Cold lipid A transport via vector (periplasm to extracellular) (CLIPAtex)
   Cold adapted KDO(2)-lipid (A) [periplasm] → Cold adapted KDO(2)-lipid (A) [extracellular space]